Organism: Clostridium frigidicarnis. Proteins placed by automatic annotation (unreviewed entries).

Member: UDP-glucose 4-epimerase (EC 5.1.3.2). Genes: SAMN04488528_100319 (A0A1I0VTE9)
  UDP-alpha-D-glucose = UDP-alpha-D-galactose [RHEA:22168]

Pathway: galactose metabolism (carbohydrate metabolism) in Clostridium frigidicarnis.
